Organism: Wallemia hederae. Proteins placed by automatic annotation (unreviewed entries).

Member: succinate-semialdehyde dehydrogenase (NAD(+)) (EC 1.2.1.24); succinate-semialdehyde dehydrogenase [NAD(P)(+)] (EC 1.2.1.16); succinate-semialdehyde dehydrogenase (NADP(+)) (EC 1.2.1.79). Genes: E3P99_01332 (A0A4T0FSH4)
  succinate semialdehyde + NAD(+) + H2O = succinate + NADH + 2 H(+) [RHEA:13217]
  succinate semialdehyde + NADP(+) + H2O = succinate + NADPH + 2 H(+) [RHEA:13213]

Pathway: 4-aminobutanoate degradation (amino-acid degradation) in Wallemia hederae.
